EMBL GEMs Micrococcus lylae NBRC 15355: Transport
Organism: Micrococcus lylae NBRC 15355
53 reactions and 39 genes.
The model file names no subsystems; reactions are grouped by the subsystem or pathway that their identifiers have in BiGG, VMH, KEGG or MetaCyc, so a group may be only a fragment of its pathway.

reaction | equation | compartment | EC | gene rule | PMID
2 Phosphoglycolate transport inout via proton symport | H+ [extracellular space] + 2-Phosphoglycolate [extracellular space] <=> 2-Phosphoglycolate [cytosol] + H+ [cytosol] | several | - | - | -
ACYSBMNt | Acetyl-cystine-bimane [cytosol] <=> Acetyl-cystine-bimane [extracellular space] | several | - | - | -
L asparagine reversible transport via proton symport | L-Asparagine [extracellular space] + H+ [extracellular space] <=> L-Asparagine [cytosol] + H+ [cytosol] | several | - | - | -
BMNt | Bimane [cytosol] <=> Bimane [extracellular space] | several | - | - | -
Cadmium transport out via ABC system | ATP [cytosol] + Cadmium [cytosol] + H2O [cytosol] => ADP [cytosol] + H+ [cytosol] + Phosphate [cytosol] + Cadmium [extracellular space] | several | 3.6.3.46 | WP_049147584.1 | -
Cadminum transport out via antiport | Cadmium [cytosol] + H+ [extracellular space] + Potassium [extracellular space] => H+ [cytosol] + Potassium [cytosol] + Cadmium [extracellular space] | several | - | WP_036313825.1 | -
Citrate transport in via Mg complex | Citrate [extracellular space] + H+ [extracellular space] + Magnesium [extracellular space] => Citrate [cytosol] + H+ [cytosol] + Magnesium [cytosol] | several | - | WP_067189515.1 | -
Citrate transport in via Mn complex | Citrate [extracellular space] + H+ [extracellular space] + Mn2+ [extracellular space] => Citrate [cytosol] + H+ [cytosol] + Mn2+ [cytosol] | several | - | WP_067189515.1 | -
Citrate transport in via Ni complex | Citrate [extracellular space] + H+ [extracellular space] + Nickel [extracellular space] => Citrate [cytosol] + H+ [cytosol] + Nickel [cytosol] | several | - | WP_067189515.1 | -
Citrate transport in via Ca complex | Calcium [extracellular space] + Citrate [extracellular space] + H+ [extracellular space] => Calcium [cytosol] + Citrate [cytosol] + H+ [cytosol] | several | - | WP_067189515.1 | -
Chloride transport via proton antiport (2:1) (periplasm) | H+ [cytosol] + 2 Chloride [extracellular space] <=> 2 Chloride [cytosol] + H+ [extracellular space] | several | - | - | -
Cys Gly transport in via symport | Cys-Gly [extracellular space] + H+ [extracellular space] => Cys-Gly [cytosol] + H+ [cytosol] | several | - | - | -
Cytidine transport in via proton symport | Cytidine [extracellular space] + H+ [extracellular space] => Cytidine [cytosol] + H+ [cytosol] | several | - | - | -
D-alanine transport via proton symport | D-Alanine [extracellular space] + H+ [extracellular space] <=> D-Alanine [cytosol] + H+ [cytosol] | several | - | WP_067189291.1 | -
Iron (II) transport via ABC system | ATP [cytosol] + H2O [cytosol] + Fe2+ [extracellular space] => ADP [cytosol] + Fe2+ [cytosol] + H+ [cytosol] + Phosphate [cytosol] | several | - | WP_067190218.1 | -
D-fructose transport in via proton symport (periplasm) | D-Fructose [periplasm] + H+ [periplasm] => D-Fructose [cytosol] + H+ [cytosol] | several | - | WP_067189350.1 | -
D-galacturonate transport via proton symport, reversible | D-Galacturonate [extracellular space] + H+ [extracellular space] <=> D-Galacturonate [cytosol] + H+ [cytosol] | several | - | WP_082739787.1 | -
D-glucose transport via ABC system | ATP [cytosol] + H2O [cytosol] + D-Glucose [extracellular space] => ADP [cytosol] + D-Glucose [cytosol] + H+ [cytosol] + Phosphate [cytosol] | several | 3.6.3.17 | WP_067187993.1 and WP_082739462.1 and WP_082739483.1 | -
D-glucuronate transport via proton symport, reversible | D-Glucuronate [extracellular space] + H+ [extracellular space] <=> D-Glucuronate [cytosol] + H+ [cytosol] | several | - | WP_082739787.1 | -
Glycine betaine transport via proton symport, reversible | Glycine betaine [extracellular space] + H+ [extracellular space] <=> Glycine betaine [cytosol] + H+ [cytosol] | several | - | WP_067188921.1 or WP_067188925.1 or WP_082739871.1 or WP_082740062.1 | -
Glycerol transport via uniport (facilitated diffusion) | Glycerol [extracellular space] => Glycerol [cytosol] | several | - | WP_067189988.1 | -
Hexadecanoate transport via proton symport | H+ [periplasm] + Hexadecanoate (n-C16:0) [periplasm] => H+ [cytosol] + Hexadecanoate (n-C16:0) [cytosol] | several | - | WP_067190061.1 | -
Hexanesulfonate transport via ABC system | ATP [cytosol] + H2O [cytosol] + Hexanesulfonate [extracellular space] => ADP [cytosol] + H+ [cytosol] + Phosphate [cytosol] + Hexanesulfonate [cytosol] | several | - | - | -
L histidine reversible transport via proton symport | H+ [extracellular space] + L-Histidine [extracellular space] <=> H+ [cytosol] + L-Histidine [cytosol] | several | - | WP_067189448.1 | -
Ydroxyphenylacetate transport in via proton symporter | H+ [extracellular space] + 4-Hydroxyphenylacetate [extracellular space] <=> H+ [cytosol] + 4-Hydroxyphenylacetate [cytosol] | several | - | - | -
Isocitrate transport in via Mg complex | H+ [extracellular space] + Magnesium [extracellular space] + Isocitrate [extracellular space] => H+ [cytosol] + Isocitrate [cytosol] + Magnesium [cytosol] | several | - | WP_067189515.1 | -
L LACt3 | L-Lactate [cytosol] + H+ [extracellular space] => H+ [cytosol] + L-Lactate [extracellular space] | several | - | WP_067189241.1 | -
Maltose transport via ABC system | ATP [cytosol] + H2O [cytosol] + Maltose [extracellular space] => ADP [cytosol] + H+ [cytosol] + Maltose [cytosol] + Phosphate [cytosol] | several | 3.6.3.19 | WP_067187993.1 and WP_082739462.1 and WP_082739483.1 | -
MALTHPabc | ATP [cytosol] + H2O [cytosol] + Maltoheptaose [extracellular space] => ADP [cytosol] + H+ [cytosol] + Maltoheptaose [cytosol] + Phosphate [cytosol] | several | - | WP_067187993.1 and WP_082739462.1 and WP_082739483.1 | -
Maltotriose transport via ABC system | ATP [cytosol] + H2O [cytosol] + Maltotriose [extracellular space] => ADP [cytosol] + H+ [cytosol] + Maltotriose [cytosol] + Phosphate [cytosol] | several | 3.6.3 | - | -
L-methionine transport via ABC system | ATP [cytosol] + H2O [cytosol] + L-Methionine [extracellular space] => ADP [cytosol] + H+ [cytosol] + L-Methionine [cytosol] + Phosphate [cytosol] | several | - | (WP_067189247.1 and WP_067189249.1 and WP_067190142.1) or (WP_067189251.1 and WP_067190172.1 and WP_082739764.1) | -
L methionine S oxide transport via ABC system | ATP [cytosol] + H2O [cytosol] + L Methionine S oxide [extracellular space] => ADP [cytosol] + H+ [cytosol] + Phosphate [cytosol] + L Methionine S oxide [cytosol] | several | - | WP_067189251.1 and WP_067190172.1 and WP_082739764.1 | -
Magnesium transport in/out via permease (no H+) | Magnesium [extracellular space] => Magnesium [cytosol] | several | - | WP_067189034.1 or WP_082740064.1 | -
Manganese transport via ABC system | ATP [cytosol] + H2O [cytosol] + Mn2+ [extracellular space] => ADP [cytosol] + H+ [cytosol] + Mn2+ [cytosol] + Phosphate [cytosol] | several | 3.6.3.35 | WP_067189136.1 and WP_067190812.1 and WP_067190814.1 and WP_067190841.1 | -
Manganese transport in via proton symport | H+ [extracellular space] + Mn2+ [extracellular space] => H+ [cytosol] + Mn2+ [cytosol] | several | - | WP_067191049.1 | -
Methanesulfonate transport via ABC system | ATP [cytosol] + H2O [cytosol] + Methanesulfonate [extracellular space] => ADP [cytosol] + H+ [cytosol] + Methanesulfonate [cytosol] + Phosphate [cytosol] | several | - | - | -
PACt2r | H+ [extracellular space] + Phenylacetic acid [extracellular space] <=> H+ [cytosol] + Phenylacetic acid [cytosol] | several | - | - | -
Phosphate transport via ABC system | ATP [cytosol] + H2O [cytosol] + Phosphate [extracellular space] => ADP [cytosol] + H+ [cytosol] + 2 Phosphate [cytosol] | several | 3.6.3.27 | WP_067191027.1 | -
D-ribose transport via ABC system | ATP [cytosol] + H2O [cytosol] + D-Ribose [extracellular space] => ADP [cytosol] + H+ [cytosol] + Phosphate [cytosol] + D-Ribose [cytosol] | several | 3.6.3.17 | WP_067187993.1 and WP_082739462.1 and WP_082739483.1 | -
SKMt2 | H+ [extracellular space] + Shikimate [extracellular space] <=> H+ [cytosol] + Shikimate [cytosol] | several | - | WP_082739476.1 | -
Sulfate transport in via proton symport | H+ [extracellular space] + Sulfate [extracellular space] => H+ [cytosol] + Sulfate [cytosol] | several | - | WP_082739742.1 | -
Spermidine transport via ABC system | ATP [cytosol] + H2O [cytosol] + Spermidine [extracellular space] => ADP [cytosol] + H+ [cytosol] + Phosphate [cytosol] + Spermidine [cytosol] | several | 3.6.3.31 | - | -
Taurine transport via ABC system | ATP [cytosol] + H2O [cytosol] + Taurine [extracellular space] => ADP [cytosol] + H+ [cytosol] + Phosphate [cytosol] + Taurine [cytosol] | several | 3.6.3.36 | - | -
Thymine transport inout via proton symport | H+ [extracellular space] + Thymine [extracellular space] <=> H+ [cytosol] + Thymine [cytosol] | several | - | - | -
L threonine reversible transport via proton symport | H+ [extracellular space] + L-Threonine [extracellular space] <=> H+ [cytosol] + L-Threonine [cytosol] | several | - | WP_067190873.1 | -
Trehalose  transport via ABC system | ATP [cytosol] + H2O [cytosol] + Trehalose [extracellular space] => ADP [cytosol] + H+ [cytosol] + Phosphate [cytosol] + Trehalose [cytosol] | several | - | WP_067187993.1 and WP_082739462.1 and WP_082739483.1 | -
Uracil transport in via proton symport | H+ [extracellular space] + Uracil [extracellular space] => H+ [cytosol] + Uracil [cytosol] | several | - | WP_067191448.1 | -
Citrate transport in via Co complex | Citrate [extracellular space] + Co2+ [extracellular space] + H+ [extracellular space] => Citrate [cytosol] + Co2+ [cytosol] + H+ [cytosol] | several | - | WP_067189515.1 | -
Cobalt (Co+2) transport via diffusion (extracellular to cytoplasm) | Co2+ [cytosol] <=> Co2+ [extracellular space] | several | - | WP_082740064.1 | -
Citrate transport in via Zn complex | Citrate [extracellular space] + H+ [extracellular space] + Zinc [extracellular space] => Citrate [cytosol] + H+ [cytosol] + Zinc [cytosol] | several | - | WP_067189515.1 | -
Zinc transport out via antiport | Zinc [cytosol] + H+ [extracellular space] + Potassium [extracellular space] => H+ [cytosol] + Potassium [cytosol] + Zinc [extracellular space] | several | - | WP_036313825.1 | -
Copper transport via ABC system | ATP [cytosol] + H2O [cytosol] + Cu2+ [extracellular space] => ADP [cytosol] + Cu2+ [cytosol] + H+ [cytosol] + Phosphate [cytosol] | several | 3.6.3.4 | WP_082739822.1 | -
Copper export via ATPase | ATP [cytosol] + Cu2+ [cytosol] + H2O [cytosol] => ADP [cytosol] + H+ [cytosol] + Phosphate [cytosol] + Cu2+ [extracellular space] | several | 3.6.3.4 | WP_036381311.1 or WP_082739822.1 or WP_082739996.1 | -